Pathway: Riboflavin metabolism - Aureibaculum algae
KEGG pathway fbe00740
Organism: Aureibaculum algae (Prokaryotes > Bacteria > Bacteroidota > Aureibaculum)
Derived from the reference map by orthology, which does not show that the pathway is active here.
Class: Metabolism > Metabolism of cofactors and vitamins

Riboflavin biosynthesis, plants and bacteria, GTP => riboflavin/FMN/FAD (module M00125, partly present):
1) GTP => 2,5-Diamino-6-(5-phospho-D-ribosylamino)pyrimidin-4(3H)-one. GTP + 4 H2O <=> Formate + 2,5-Diamino-6-(5-phospho-D-ribosylamino)pyrimidin-4(3H)-one + 2 Orthophosphate (R00425, EC 3.5.4.25). Catalysed by GTP cyclohydrolase II: ribA (FF125_09145); 3,4-dihydroxy 2-butanone 4-phosphate synthase / GTP cyclohydrolase II: ribB (FF125_06140).
2) 2,5-Diamino-6-(5-phospho-D-ribosylamino)pyrimidin-4(3H)-one => 5-Amino-6-(5'-phosphoribosylamino)uracil. 2,5-Diamino-6-(5-phospho-D-ribosylamino)pyrimidin-4(3H)-one + H2O <=> 5-Amino-6-(5'-phosphoribosylamino)uracil + Ammonia (R03459, EC 3.5.4.26). Catalysed by diaminohydroxyphosphoribosylaminopyrimidine deaminase / 5-amino-6-(5-phosphoribosylamino)uracil reductase: ribD (FF125_07190).
3) 5-Amino-6-(5'-phosphoribosylamino)uracil => 5-Amino-6-(5'-phospho-D-ribitylamino)uracil. 5-Amino-6-(5'-phospho-D-ribitylamino)uracil + NADP+ <=> 5-Amino-6-(5'-phosphoribosylamino)uracil + NADPH + H+ (R03458, EC 1.1.1.193). Catalysed by diaminohydroxyphosphoribosylaminopyrimidine deaminase / 5-amino-6-(5-phosphoribosylamino)uracil reductase: ribD.
4) 5-Amino-6-(5'-phospho-D-ribitylamino)uracil => 5-Amino-6-(1-D-ribitylamino)uracil. Reaction R07280. No gene is listed for this step.
5) New starting compound: D-Ribulose 5-phosphate => L-3,4-Dihydroxybutan-2-one 4-phosphate. D-Ribulose 5-phosphate <=> L-3,4-Dihydroxybutan-2-one 4-phosphate + Formate (R07281, EC 4.1.99.12). Catalysed by 3,4-dihydroxy 2-butanone 4-phosphate synthase / GTP cyclohydrolase II: ribB.
6) 5-Amino-6-(1-D-ribitylamino)uracil + L-3,4-Dihydroxybutan-2-one 4-phosphate => 6,7-Dimethyl-8-(D-ribityl)lumazine. 5-Amino-6-(1-D-ribitylamino)uracil + L-3,4-Dihydroxybutan-2-one 4-phosphate <=> 6,7-Dimethyl-8-(D-ribityl)lumazine + 2 H2O + Orthophosphate (R04457, EC 2.5.1.78). Catalysed by 6,7-dimethyl-8-ribityllumazine synthase: FF125_07535.
7) 6,7-Dimethyl-8-(D-ribityl)lumazine => Riboflavin. 2 6,7-Dimethyl-8-(D-ribityl)lumazine <=> Riboflavin + 5-Amino-6-(1-D-ribitylamino)uracil (R00066, EC 2.5.1.9). Catalysed by riboflavin synthase: FF125_01420.
8) Riboflavin => FMN. ATP + Riboflavin <=> ADP + FMN (R00549, EC 2.7.1.26). Catalysed by riboflavin kinase / FMN adenylyltransferase: FF125_17680.
9) FMN => FAD. ATP + FMN <=> Diphosphate + FAD (R00161, EC 2.7.7.2). Catalysed by riboflavin kinase / FMN adenylyltransferase: FF125_17680.
